A KEGG organism pathway
Organism: Tolypothrix tenuis (Prokaryotes > Bacteria > Cyanobacteriota > Tolypothrix)
Genes are placed on KEGG's reference pathway by orthology. The organism may not use every step.

Genes:
- NIES37_16860: group 1 glycosyl transferase [K03208]
- NIES37_15540: transferase hexapeptide repeat containing protein [K03818; EC 2.3.1.-]
- NIES37_40460: hexapeptide repeat-containing transferase [K03818; EC 2.3.1.-]
- NIES37_15700: putative glycosyltransferase [K16703; EC 2.4.-.-]
- NIES37_03080: family 4 glycosyl transferase [K02851; EC 2.7.8.33, 2.7.8.35]
- NIES37_20830: family 4 glycosyl transferase [K02851; EC 2.7.8.33, 2.7.8.35]
- NIES37_28610: serine O-acetyltransferase [K00640; EC 2.3.1.30]
- NIES37_49530: serine O-acetyltransferase [K00640; EC 2.3.1.30]
- NIES37_53350: serine O-acetyltransferase [K00640; EC 2.3.1.30]

Name of this pathway: Exopolysaccharide biosynthesis - Tolypothrix tenuis
KEGG pathway ttq00543
Class: Metabolism > Glycan biosynthesis and metabolism

Extracellular polysaccharides or exopolysaccharides (EPS) are diverse macromolecules synthesized by microorganisms and secreted into the surrounding environment. Major parts of biofilms for bacterial communities are formed by exopolysaccharides, such as colonic acid, alginate, Psl polysaccharide, poly-N-acetyl-glucosamine and vibrio polysaccharide. Other examples of EPSs include amylovoran and stewartan in plant-pathogenic bacteria, as well as industrially used xanthan.
